Pathway: Terpenoid backbone biosynthesis - Lichenostomus cassidix (helmeted honeyeater)
KEGG pathway lcai00900
Organism: Lichenostomus cassidix (helmeted honeyeater)
Derived from the reference map by orthology, which does not show that the pathway is active here.
Only part of this genome's gene assignments is listed here.
Class: Metabolism > Metabolism of terpenoids and polyketides

C10-C20 isoprenoid biosynthesis, non-plant eukaryotes (module M00367, complete in this genome)
1) Dimethylallyl diphosphate + Isopentenyl diphosphate => Geranyl diphosphate. Dimethylallyl diphosphate + Isopentenyl diphosphate <=> Diphosphate + Geranyl diphosphate (R01658, EC 2.5.1.1). Catalysed by geranylgeranyl diphosphate synthase, type III: GGPS1 (146439586).
2) Geranyl diphosphate + Isopentenyl diphosphate => trans,trans-Farnesyl diphosphate. Geranyl diphosphate + Isopentenyl diphosphate <=> Diphosphate + trans,trans-Farnesyl diphosphate (R02003, EC 2.5.1.10). Catalysed by geranylgeranyl diphosphate synthase, type III: GGPS1.
3) trans,trans-Farnesyl diphosphate + Isopentenyl diphosphate => Geranylgeranyl diphosphate. trans,trans-Farnesyl diphosphate + Isopentenyl diphosphate <=> Diphosphate + Geranylgeranyl diphosphate (R02061, EC 2.5.1.29). Catalysed by geranylgeranyl diphosphate synthase, type III: GGPS1.

Further reactions
(R)-Mevalonate => (R)-5-Phosphomevalonate. ATP + (R)-Mevalonate <=> ADP + (R)-5-Phosphomevalonate (R02245, EC 2.7.1.36). Catalysed by mevalonate kinase: MVK (146430217).

Modules complete in this genome
C10-C20 isoprenoid biosynthesis, non-plant eukaryotes (M00367)
